Protein translocation > mitochondrion > inner mitochondrion membrane TIM translocation system > component Tim23
Oryza alta, MapMan bin assignment (PLAZA 5.0)

Identifier: 23.2.3.5
Parent bin: Protein translocation > mitochondrion > inner mitochondrion membrane TIM translocation system

Genes assigned to this bin (9):
- GWHGAZTO030947
- GWHGAZTO061725
- GWHGAZTO009409
- GWHGAZTO020029
- GWHGAZTO080616
- GWHGAZTO000114
- GWHGAZTO021775
- GWHGAZTO021239
- GWHGAZTO071691
